Subunit: WAS
Organism: Homo sapiens

Predicted complexes listed under this subunit:
1. LRPPRC, WAS [hu.MAP]
2. GAS7, WAS, PACSIN1 [CFinder, Compleat]
3. NCK1, WAS, ARHGEF7, NCKIPSD [CFinder, Compleat]
4. ABL1, PTPRC, PTPRD, WAS, PPFIA1, ENAH, ABI2 [Compleat, NetworkBlast]
5. WASL, WIPF1, NCK1, WAS, TNK1, SNX18, NCKIPSD [Compleat, NetworkBlast]
6. WASL, WIPF1, NCK1, WAS, ARHGEF7, SNX33, NCKIPSD [Compleat, NetworkBlast]
7. WASL, WIPF1, NCK1, WAS, ARHGEF7, SNX18, NCKIPSD [Compleat, NetworkBlast]
8. PDPK1, ERBB2, PTPRB, PTPRG, PIK3R1, TIE1, WAS, PXN, TEK, PTPRJ, PTPRO [Compleat, NetworkBlast]
9. WASL, SYNJ1, WIPF1, GAS7, OPHN1, WAS, RHOA, PACSIN1, PACSIN3, PACSIN2, SH3BP1 [Compleat, NetworkBlast]
10. WASL, WIPF1, PSTPIP1, WAS, DNM2, RND2, DNM1, CTTN, TRIP10, ARHGAP17, FNBP1, PACSIN1, PACSIN3, ASAP1, PACSIN2 [Compleat, NetworkBlast]